Organism: Ovis aries

Ligands in cell-cell communication lists:
NFASC: listed by ConnectomeDB2025; inferred from the human pair; PMID 31501903
RTN4: listed by ConnectomeDB2025; inferred from the human pair; PMID 14592966

Receptor: CNTNAP1